MapMan bin: Lipid metabolism > lipid degradation > phospholipase activities > phospholipase A1 activities
Species: Cardamine hirsuta
Database: MapMan bin assignment (PLAZA 5.0)
Identifier: 5.7.2.1
Parent bin: Lipid metabolism > lipid degradation > phospholipase activities
Child terms with annotated genes: Lipid metabolism > lipid degradation > phospholipase activities > phospholipase A1 activities > phospholipase A1 (PC-PLA1) (12); Lipid metabolism > lipid degradation > phospholipase activities > phospholipase A1 activities > phospholipase A1 (PA-PLA1) (1); Lipid metabolism > lipid degradation > phospholipase activities > phospholipase A1 activities > phosphatidylglycerol lipase (PLIP1) (3)

Lipid metabolism > lipid degradation > phospholipase activities > phospholipase A1 activities > phospholipase A1 (PC-PLA1) (12):
- CARHR041610
- CARHR125320
- CARHR140020
- CARHR005320
- CARHR223440
- CARHR057610
- CARHR124020
- CARHR005790
- CARHR006500
- CARHR225400
- CARHR029760
- CARHR124690

Lipid metabolism > lipid degradation > phospholipase activities > phospholipase A1 activities > phospholipase A1 (PA-PLA1) (1):
- CARHR287040

Lipid metabolism > lipid degradation > phospholipase activities > phospholipase A1 activities > phosphatidylglycerol lipase (PLIP1) (3):
CARHR172860, CARHR001940, CARHR171990
